Glutathione metabolism in Trichoderma citrinoviride

Class: Sulfur metabolism. Proteins placed by automatic annotation (unreviewed entries).

Member: glutathione gamma-glutamate hydrolase (EC 3.4.19.13); gamma-glutamyltransferase (EC 2.3.2.2). Genes: BBK36DRAFT_1126408 (A0A2T4B1U8), BBK36DRAFT_1156591 (A0A2T4BL59)
  glutathione + H2O = L-cysteinylglycine + L-glutamate [RHEA:28807]
  an S-substituted glutathione + H2O = an S-substituted L-cysteinylglycine + L-glutamate [RHEA:59468]
  an N-terminal (5-L-glutamyl)-[peptide] + an alpha-amino acid = 5-L-glutamyl amino acid + an N-terminal L-alpha-aminoacyl-[peptide] [RHEA:23904]
